Terpenoid backbone biosynthesis - Chroicocephalus ridibundus (black-headed gull)
KEGG pathway crid00900
Organism: Chroicocephalus ridibundus (black-headed gull) (Eukaryotes > Animals > Birds > other Neoaves)
The steps and any description are KEGG's general ones. This genome's genes are matched to them by orthology.
Only part of this genome's gene assignments is listed here.
Class: Metabolism > Metabolism of terpenoids and polyketides

## C5 isoprenoid biosynthesis, mevalonate pathway (module M00095, complete in this genome)
(1) Acetyl-CoA <=> Acetoacetyl-CoA. 2 Acetyl-CoA <=> CoA + Acetoacetyl-CoA (R00238, EC 2.3.1.9). Catalysed by acetyl-CoA C-acetyltransferase: ACAT2 (134513100), ACAT1 (134513528).
(2) Acetoacetyl-CoA + Acetyl-CoA => (S)-3-Hydroxy-3-methylglutaryl-CoA. (S)-3-Hydroxy-3-methylglutaryl-CoA + CoA <=> Acetyl-CoA + H2O + Acetoacetyl-CoA (R01978, EC 2.3.3.10). Catalysed by hydroxymethylglutaryl-CoA synthase: HMGCS1 (134508710), HMGCS2 (134519451).
(3) (S)-3-Hydroxy-3-methylglutaryl-CoA => (R)-Mevalonate. (R)-Mevalonate + CoA + 2 NADP+ <=> (S)-3-Hydroxy-3-methylglutaryl-CoA + 2 NADPH + 2 H+ (R02082, EC 1.1.1.34). Catalysed by hydroxymethylglutaryl-CoA reductase (NADPH): HMGCR (134508255).
(4) (R)-Mevalonate => (R)-5-Phosphomevalonate. ATP + (R)-Mevalonate <=> ADP + (R)-5-Phosphomevalonate (R02245, EC 2.7.1.36). Catalysed by mevalonate kinase: MVK (134522933).
(5) (R)-5-Phosphomevalonate => (R)-5-Diphosphomevalonate. ATP + (R)-5-Phosphomevalonate <=> ADP + (R)-5-Diphosphomevalonate (R03245, EC 2.7.4.2). Catalysed by phosphomevalonate kinase: PMVK (134525882).
(6) (R)-5-Diphosphomevalonate => Isopentenyl diphosphate. ATP + (R)-5-Diphosphomevalonate <=> ADP + Orthophosphate + Isopentenyl diphosphate + CO2 (R01121, EC 4.1.1.33). Catalysed by diphosphomevalonate decarboxylase: MVD (134515636).
(7) Isopentenyl diphosphate <=> Dimethylallyl diphosphate (R01123, EC 5.3.3.2). Catalysed by isopentenyl-diphosphate Delta-isomerase: IDI1 (134511075).

## C10-C20 isoprenoid biosynthesis, non-plant eukaryotes (module M00367, complete in this genome)
(1) Dimethylallyl diphosphate + Isopentenyl diphosphate => Geranyl diphosphate. Dimethylallyl diphosphate + Isopentenyl diphosphate <=> Diphosphate + Geranyl diphosphate (R01658, EC 2.5.1.1). Catalysed by farnesyl diphosphate synthase: FDPS (134525877); geranylgeranyl diphosphate synthase, type III: GGPS1 (134513008).
(2) Geranyl diphosphate + Isopentenyl diphosphate => trans,trans-Farnesyl diphosphate. Geranyl diphosphate + Isopentenyl diphosphate <=> Diphosphate + trans,trans-Farnesyl diphosphate (R02003, EC 2.5.1.10). Catalysed by farnesyl diphosphate synthase: FDPS; geranylgeranyl diphosphate synthase, type III: GGPS1.
(3) trans,trans-Farnesyl diphosphate + Isopentenyl diphosphate => Geranylgeranyl diphosphate. trans,trans-Farnesyl diphosphate + Isopentenyl diphosphate <=> Diphosphate + Geranylgeranyl diphosphate (R02061, EC 2.5.1.29). Catalysed by geranylgeranyl diphosphate synthase, type III: GGPS1.

## Further reactions
  trans,trans-Farnesyl diphosphate => ditrans,polycis-Polyprenyl diphosphate. trans,trans-Farnesyl diphosphate + n Isopentenyl diphosphate <=> ditrans,polycis-Polyprenyl diphosphate + n Diphosphate (R05556, EC 2.5.1.87). Catalysed by ditrans,polycis-polyprenyl diphosphate synthase: DHDDS (134525257); dehydrodolichyl diphosphate syntase complex subunit NUS1: NUS1 (134513279).
  trans,trans-Farnesyl diphosphate => all-trans-Decaprenyl diphosphate. trans,trans-Farnesyl diphosphate + 7 Isopentenyl diphosphate <=> all-trans-Decaprenyl diphosphate + 7 Diphosphate (R09249, EC 2.5.1.91). Catalysed by decaprenyl-diphosphate synthase subunit 1: PDSS1 (134511125); decaprenyl-diphosphate synthase subunit 2: PDSS2 (134513333).
  trans,trans-Farnesyl diphosphate => S-Farnesyl protein. trans,trans-Farnesyl diphosphate + Protein-cysteine <=> S-Farnesyl protein + Diphosphate (R09844, EC 2.5.1.58). Catalysed by protein farnesyltransferase subunit beta: FNTB (134514962); protein farnesyltransferase/geranylgeranyltransferase type-1 subunit alpha: FNTA (134508392).
  S-Farnesyl protein => Protein C-terminal S-farnesyl-L-cysteine. S-Farnesyl protein + H2O <=> Protein C-terminal S-farnesyl-L-cysteine + Peptide (R09845, EC 3.4.24.84). Catalysed by STE24 endopeptidase: ZMPSTE24 (134525314); intramembrane prenyl-peptidase: RCE1 (134508089).
  Protein C-terminal S-farnesyl-L-cysteine => Protein C-terminal S-farnesyl-L-cysteine methyl ester. S-Adenosyl-L-methionine + Protein C-terminal S-farnesyl-L-cysteine <=> S-Adenosyl-L-homocysteine + Protein C-terminal S-farnesyl-L-cysteine methyl ester (R04496, EC 2.1.1.100). Catalysed by protein-S-isoprenylcysteine O-methyltransferase: ICMT (134524208).
  Farnesylcysteine => 2-trans,6-trans-Farnesal. Farnesylcysteine + Oxygen + H2O <=> 2-trans,6-trans-Farnesal + L-Cysteine + Hydrogen peroxide (R09562, EC 1.8.3.5, 1.8.3.6). Catalysed by prenylcysteine oxidase / farnesylcysteine lyase: PCYOX1 (134526633).

## Modules complete in this genome
  C10-C20 isoprenoid biosynthesis, non-plant eukaryotes (M00367)
  C5 isoprenoid biosynthesis, mevalonate pathway (M00095)
